# Lysine degradation - Chroicocephalus ridibundus (black-headed gull)
KEGG pathway crid00310
Organism: Chroicocephalus ridibundus (black-headed gull) (Eukaryotes > Animals > Birds > other Neoaves)
Projected from a reference pathway through KEGG orthologs, so not all of it need apply to this organism.
Only part of this genome's gene assignments is listed here.
Class: Metabolism > Amino acid metabolism

[Lysine degradation, lysine => saccharopine => acetoacetyl-CoA (module M00032, complete in this genome)]
1) L-Lysine => N6-(L-1,3-Dicarboxypropyl)-L-lysine. N6-(L-1,3-Dicarboxypropyl)-L-lysine + NADP+ + H2O <=> L-Lysine + 2-Oxoglutarate + NADPH + H+ (R00716, EC 1.5.1.8). Catalysed by alpha-aminoadipic semialdehyde synthase: AASS (134510232).
2) N6-(L-1,3-Dicarboxypropyl)-L-lysine <=> L-2-Aminoadipate 6-semialdehyde. N6-(L-1,3-Dicarboxypropyl)-L-lysine + NAD+ + H2O <=> L-Glutamate + L-2-Aminoadipate 6-semialdehyde + NADH + H+ (R02313, EC 1.5.1.9). Catalysed by alpha-aminoadipic semialdehyde synthase: AASS.
3) L-2-Aminoadipate 6-semialdehyde => L-2-Aminoadipate. L-2-Aminoadipate 6-semialdehyde + NAD+ + H2O <=> L-2-Aminoadipate + NADH + H+ (R03102, EC 1.2.1.31). Catalysed by aldehyde dehydrogenase family 7 member A1: ALDH7A1 (134508582). Alternatively: L-2-Aminoadipate 6-semialdehyde + NADP+ + H2O <=> L-2-Aminoadipate + NADPH + H+ (R03103, EC 1.2.1.31). Catalysed by aldehyde dehydrogenase family 7 member A1: ALDH7A1.
4) L-2-Aminoadipate <=> 2-Oxoadipate. L-2-Aminoadipate + 2-Oxoglutarate <=> 2-Oxoadipate + L-Glutamate (R01939, EC 2.6.1.39). Catalysed by kynurenine/2-aminoadipate aminotransferase: AADAT (134516508).
5) 2-Oxoadipate + Enzyme N6-(lipoyl)lysine => [Dihydrolipoyllysine-residue succinyltransferase] S-glutaryldihydrolipoyllysine. 2-Oxoadipate + Enzyme N6-(lipoyl)lysine <=> [Dihydrolipoyllysine-residue succinyltransferase] S-glutaryldihydrolipoyllysine + CO2 (R01940, EC 1.2.4.-). Catalysed by 2-oxoadipate dehydrogenase E1 component: DHTKD1 (134510385). Alternatively: 2-Oxoadipate + Thiamin diphosphate <=> 4-Carboxy-1-hydroxybutyryl-ThPP + CO2 (R13166, EC 1.2.4.-). Catalysed by 2-oxoadipate dehydrogenase E1 component: DHTKD1. Then: 4-Carboxy-1-hydroxybutyryl-ThPP + Enzyme N6-(lipoyl)lysine <=> [Dihydrolipoyllysine-residue succinyltransferase] S-glutaryldihydrolipoyllysine + Thiamin diphosphate (R13167, EC 1.2.4.-). Catalysed by 2-oxoadipate dehydrogenase E1 component: DHTKD1.
6) [Dihydrolipoyllysine-residue succinyltransferase] S-glutaryldihydrolipoyllysine => Glutaryl-CoA. Glutaryl-CoA + Enzyme N6-(dihydrolipoyl)lysine <=> CoA + [Dihydrolipoyllysine-residue succinyltransferase] S-glutaryldihydrolipoyllysine (R02571, EC 2.3.1.61). Catalysed by 2-oxoglutarate dehydrogenase E2 component (dihydrolipoamide succinyltransferase): DLST (134514413).
Alternative to steps 5-6: 2-Oxoadipate => Glutaryl-CoA. 2-Oxoadipate + CoA + NAD+ <=> Glutaryl-CoA + CO2 + NADH + H+ (R01933, EC 1.2.1.-). Catalysed by dihydrolipoyl dehydrogenase: DLD (134510296); 2-oxoglutarate dehydrogenase E2 component (dihydrolipoamide succinyltransferase): DLST; 2-oxoadipate dehydrogenase E1 component: DHTKD1.
7) New starting compound: Enzyme N6-(dihydrolipoyl)lysine => Enzyme N6-(lipoyl)lysine. Enzyme N6-(dihydrolipoyl)lysine + NAD+ <=> Enzyme N6-(lipoyl)lysine + NADH + H+ (R07618, EC 1.8.1.4). Catalysed by dihydrolipoyl dehydrogenase: DLD.
8) From the product of step 6: Glutaryl-CoA => Crotonoyl-CoA. Glutaryl-CoA + Electron-transferring flavoprotein <=> Crotonoyl-CoA + Reduced electron-transferring flavoprotein + CO2 (R02488, EC 1.3.8.6). Catalysed by glutaryl-CoA dehydrogenase: GCDH (134507980).
9) Crotonoyl-CoA => (S)-3-Hydroxybutanoyl-CoA. (S)-3-Hydroxybutanoyl-CoA <=> Crotonoyl-CoA + H2O (R03026, EC 4.2.1.17). Catalysed by enoyl-CoA hydratase: ECHS1 (134517491); enoyl-CoA hydratase / 3-hydroxyacyl-CoA dehydrogenase / 3,2-trans-enoyl-CoA isomerase: EHHADH (134517712); enoyl-CoA hydratase / long-chain 3-hydroxyacyl-CoA dehydrogenase: HADHA (134513704).
10) (S)-3-Hydroxybutanoyl-CoA <=> Acetoacetyl-CoA. (S)-3-Hydroxybutanoyl-CoA + NAD+ <=> Acetoacetyl-CoA + NADH + H+ (R01975, EC 1.1.1.35). Catalysed by 3-hydroxyacyl-CoA dehydrogenase: HADH (134516472); enoyl-CoA hydratase / 3-hydroxyacyl-CoA dehydrogenase / 3,2-trans-enoyl-CoA isomerase: EHHADH.

[Further reactions]
Acetoacetyl-CoA => Acetyl-CoA. 2 Acetyl-CoA <=> CoA + Acetoacetyl-CoA (R00238, EC 2.3.1.9). Catalysed by acetyl-CoA C-acetyltransferase: ACAT2 (134513100), ACAT1 (134513528).
L-Pipecolate => (S)-2,3,4,5-Tetrahydropyridine-2-carboxylate. L-Pipecolate + Oxygen <=> (S)-2,3,4,5-Tetrahydropyridine-2-carboxylate + Hydrogen peroxide (R02204, EC 1.5.3.7). Catalysed by sarcosine oxidase / L-pipecolate oxidase: PIPOX (134518321).
Protein lysine => Procollagen 5-hydroxy-L-lysine. Protein lysine + 2-Oxoglutarate + Oxygen <=> Procollagen 5-hydroxy-L-lysine + Succinate + CO2 (R03376, EC 1.14.11.4). Catalysed by procollagen-lysine,2-oxoglutarate 5-dioxygenase 1: PLOD1 (134524173); procollagen-lysine,2-oxoglutarate 5-dioxygenase 2: PLOD2 (134517429).
Procollagen 5-hydroxy-L-lysine => 5-(D-Galactosyloxy)-L-lysine-procollagen. UDP-alpha-D-galactose + Procollagen 5-hydroxy-L-lysine <=> UDP + 5-(D-Galactosyloxy)-L-lysine-procollagen (R03380, EC 2.4.1.50). Catalysed by collagen beta-1,O-galactosyltransferase: COLGALT1 (134507932), COLGALT2 (134520219).
L-Hydroxylysine => 5-Phosphooxy-L-lysine. GTP + L-Hydroxylysine <=> GDP + 5-Phosphooxy-L-lysine (R03378, EC 2.7.1.81). Catalysed by hydroxylysine kinase: HYKK (134520832).
5-Phosphooxy-L-lysine => L-2-Aminoadipate 6-semialdehyde. 5-Phosphooxy-L-lysine + H2O <=> L-2-Aminoadipate 6-semialdehyde + Ammonia + Orthophosphate (R10270, EC 4.2.3.134). Catalysed by 5-phosphonooxy-L-lysine phospho-lyase: PHYKPL (134521868).
Protein lysine => Protein N6-methyl-L-lysine. Protein lysine + S-Adenosyl-L-methionine <=> Protein N6-methyl-L-lysine + S-Adenosyl-L-homocysteine (R03875, EC 2.1.1.354, 2.1.1.355, 2.1.1.356, 2.1.1.357, 2.1.1.359, 2.1.1.360, 2.1.1.361, 2.1.1.364, 2.1.1.367, 2.1.1.370, 2.1.1.371, 2.1.1.60). Catalysed by [histone H3]-lysine9 N-methyltransferase (ecotropic virus integration site 1 protein): MECOM (134516951); [histone H3]-lysine4 N-trimethyltransferase ASH1L: ASH1L (134525849); [histone H3]-lysine4 N-trimethyltransferase MLL1: KMT2A (134524915); [histone H3]-lysine4 N-trimethyltransferase MLL3: KMT2C (134511044); [histone H3]-lysine4 N-trimethyltransferase MLL5: KMT2E (134510317); [histone H3]-lysine9 N-trimethyltransferase SUV39H: SUV39H1 (134509382), SUV39H2 (134510361); [histone H3]-lysine9 N-trimethyltransferase EHMT: EHMT1 (134523652); [histone H3]-lysine4 N-trimethyltransferase SETD1: SETD1B (134522819); [histone H3]-lysine36 N-trimethyltransferase: SETD2 (134510962); [histone H3]-lysine36 N-dimethyltransferase NSD2: NSD2 (134515920); [histone H3]-lysine4 N-dimethyltransferase / [histone H3]-lysine27 N-dimethyltransferase: NSD3 (134526653); [histone H3]-lysine4/36 N-trimethyltransferase SMYD: SMYD2 (134512765), SMYD3 (134513833), SMYD1 (134516429); [histone H3]-lysine79 N-trimethyltransferase: DOT1L (134526188); [histone H4]-lysine20 N-methyltransferase SETD8: KMT5A (134522993); [histone H3]-lysine27 N-trimethyltransferase EZH2: EZH2 (134511540); [histone H3]-lysine4 N-methyltransferase: SETD7 (134515912); [histone H3]-lysine9 N-trimethyltransferase PRDM2: PRDM2 (134523983); [histone H3]-lysine36 N-dimethyltransferase SETMAR: 134521404; [histone H3]-lysine36 N-dimethyltransferase NSD1: NSD1 (134521805); [histone H3]-lysine27 N-trimethyltransferase EZH1: EZH1 (134524333); [histone H3]-lysine9 N-trimethyltransferase SETDB2: SETDB2 (134515251); calmodulin-lysine N-methyltransferase: CAMKMT (134512829); [histone H4]-lysine20 N-methyltransferase PRDM6: PRDM6 (134508952); [histone H3]-lysine9 N-methyltransferase: PRDM16 (134524079).
Protein N6-methyl-L-lysine => Protein N6,N6-dimethyl-L-lysine. S-Adenosyl-L-methionine + Protein N6-methyl-L-lysine <=> S-Adenosyl-L-homocysteine + Protein N6,N6-dimethyl-L-lysine (R04866, EC 2.1.1.354, 2.1.1.355, 2.1.1.356, 2.1.1.357, 2.1.1.359, 2.1.1.360, 2.1.1.362, 2.1.1.370, 2.1.1.371, 2.1.1.60). Catalysed by [histone H3]-lysine4 N-trimethyltransferase ASH1L: ASH1L; [histone H3]-lysine4 N-trimethyltransferase MLL1: KMT2A; [histone H3]-lysine4 N-trimethyltransferase MLL3: KMT2C; [histone H3]-lysine4 N-trimethyltransferase MLL5: KMT2E; [histone H3]-lysine9 N-trimethyltransferase SUV39H: SUV39H1, SUV39H2; [histone H3]-lysine9 N-trimethyltransferase EHMT: EHMT1; [histone H3]-lysine4 N-trimethyltransferase SETD1: SETD1B; [histone H3]-lysine36 N-trimethyltransferase: SETD2; [histone H3]-lysine36 N-dimethyltransferase NSD2: NSD2; [histone H3]-lysine4 N-dimethyltransferase / [histone H3]-lysine27 N-dimethyltransferase: NSD3; [histone H3]-lysine4/36 N-trimethyltransferase SMYD: SMYD2, SMYD3, SMYD1; [histone H3]-lysine79 N-trimethyltransferase: DOT1L; [histone H4]-N-methyl-L-lysine20 N-methyltransferase: KMT5B (134514324); [histone H3]-lysine27 N-trimethyltransferase EZH2: EZH2; [histone H3]-lysine9 N-trimethyltransferase PRDM2: PRDM2; [histone H3]-lysine36 N-dimethyltransferase SETMAR: 134521404; [histone H3]-lysine36 N-dimethyltransferase NSD1: NSD1; [histone H3]-lysine27 N-trimethyltransferase EZH1: EZH1; [histone H3]-lysine9 N-trimethyltransferase SETDB2: SETDB2; calmodulin-lysine N-methyltransferase: CAMKMT.
Protein N6,N6-dimethyl-L-lysine => Protein N6,N6,N6-trimethyl-L-lysine. S-Adenosyl-L-methionine + Protein N6,N6-dimethyl-L-lysine <=> S-Adenosyl-L-homocysteine + Protein N6,N6,N6-trimethyl-L-lysine (R04867, EC 2.1.1.354, 2.1.1.355, 2.1.1.356, 2.1.1.359, 2.1.1.360, 2.1.1.366, 2.1.1.60). Catalysed by [histone H3]-lysine4 N-trimethyltransferase ASH1L: ASH1L; [histone H3]-lysine4 N-trimethyltransferase MLL1: KMT2A; [histone H3]-lysine4 N-trimethyltransferase MLL3: KMT2C; [histone H3]-lysine4 N-trimethyltransferase MLL5: KMT2E; [histone H3]-lysine9 N-trimethyltransferase SUV39H: SUV39H1, SUV39H2; [histone H3]-lysine9 N-trimethyltransferase EHMT: EHMT1; [histone H3]-N6,N6-dimethyl-lysine9 N-methyltransferase: SETDB1 (134525973); [histone H3]-lysine4 N-trimethyltransferase SETD1: SETD1B; [histone H3]-lysine36 N-trimethyltransferase: SETD2; [histone H3]-lysine36 N-dimethyltransferase NSD2: NSD2; [histone H3]-lysine4 N-dimethyltransferase / [histone H3]-lysine27 N-dimethyltransferase: NSD3; [histone H3]-lysine4/36 N-trimethyltransferase SMYD: SMYD2, SMYD3, SMYD1; [histone H3]-lysine79 N-trimethyltransferase: DOT1L; [histone H3]-lysine27 N-trimethyltransferase EZH2: EZH2; [histone H3]-lysine9 N-trimethyltransferase PRDM2: PRDM2; [histone H3]-lysine36 N-dimethyltransferase NSD1: NSD1; [histone H3]-lysine27 N-trimethyltransferase EZH1: EZH1; [histone H3]-lysine9 N-trimethyltransferase SETDB2: SETDB2; calmodulin-lysine N-methyltransferase: CAMKMT.
N6,N6,N6-Trimethyl-L-lysine => (3S)-3-Hydroxy-N6,N6,N6-trimethyl-L-lysine. N6,N6,N6-Trimethyl-L-lysine + 2-Oxoglutarate + Oxygen <=> (3S)-3-Hydroxy-N6,N6,N6-trimethyl-L-lysine + Succinate + CO2 (R03451, EC 1.14.11.8). Catalysed by trimethyllysine dioxygenase: TMLHE (134520512).
4-Trimethylammoniobutanal => 4-Trimethylammoniobutanoate. 4-Trimethylammoniobutanal + NAD+ + H2O <=> 4-Trimethylammoniobutanoate + NADH + H+ (R03283, EC 1.2.1.3, 1.2.1.47). Catalysed by aldehyde dehydrogenase (NAD+): 134518438, ALDH2 (134523106); aldehyde dehydrogenase family 9 member A1: ALDH9A1 (134519354); aldehyde dehydrogenase family 7 member A1: ALDH7A1.
4-Trimethylammoniobutanoate => Carnitine. 4-Trimethylammoniobutanoate + 2-Oxoglutarate + Oxygen <=> Carnitine + Succinate + CO2 (R02397, EC 1.14.11.1). Catalysed by gamma-butyrobetaine dioxygenase: BBOX1 (134514889).

[Modules complete in this genome]
Lysine degradation, lysine => saccharopine => acetoacetyl-CoA (M00032)
